Adenosylcobalamin biosynthesis in Halonotius pteroides

Class: Cofactor biosynthesis. Proteins placed by automatic annotation (unreviewed entries).

Sub-pathway: cob(II)yrinate a,c-diamide from sirohydrochlorin (anaerobic route)
Step 10 of 10: cobyrinate a,c-diamide synthase (glutamine-hydrolyzing) (EC 6.3.5.11). Genes: cbiA (DP106_07845, A0A3A6QN48)
  cob(II)yrinate + 2 L-glutamine + 2 ATP + 2 H2O = cob(II)yrinate a,c diamide + 2 L-glutamate + 2 ADP + 2 phosphate + 2 H(+) [RHEA:26289]

Sub-pathway: adenosylcobalamin from cob(II)yrinate a,c-diamide
Step 7 of 7: adenosylcobinamide-GDP ribazoletransferase (EC 2.7.8.26). Genes: cobS (DP106_08720, A0A3A6QDU1)
  alpha-ribazole + adenosylcob(III)inamide-GDP = adenosylcob(III)alamin + GMP + H(+) [RHEA:16049]
  alpha-ribazole 5'-phosphate + adenosylcob(III)inamide-GDP = adenosylcob(III)alamin 5'-phosphate + GMP + H(+) [RHEA:23560]

Not placed at a step:
Member: threonine-phosphate decarboxylase (EC 4.1.1.81). Genes: DP106_08710 (A0A3A6Q1Z7)
  O-phospho-L-threonine + H(+) = (R)-1-aminopropan-2-yl phosphate + CO2 [RHEA:11492]
Other members. Genes: cobQ (DP106_08700, A0A3A6PZV9), cobJ (DP106_07810, A0A3A6Q244), DP106_07860 (A0A3A6Q250), cobD (DP106_08725, A0A3A6Q6Z8), DP106_07815 (A0A3A6Q743), DP106_07865 (A0A3A6Q755), DP106_15300 (A0A3A6QJN3)
